Fatty acid biosynthesis - Photobacterium sp. CCB-ST2H9
KEGG pathway phot00061
Organism: Photobacterium sp. CCB-ST2H9 (Prokaryotes > Bacteria > other Gammaproteobacteria > Photobacterium)
Derived from the reference map by orthology, which does not show that the pathway is active here.
Only part of this genome's gene assignments is listed here.
Class: Metabolism > Lipid metabolism

Fatty acid biosynthesis, elongation (module M00083, complete in this genome):
1) Acetyl-[acyl-carrier protein] + Malonyl-[acyl-carrier protein] => Acetoacetyl-[acp]. Acetyl-[acyl-carrier protein] + Malonyl-[acyl-carrier protein] <=> Acetoacetyl-[acp] + CO2 + Acyl-carrier protein (R04355, EC 2.3.1.179, 2.3.1.41). Catalysed by 3-oxoacyl-[acyl-carrier-protein] synthase I: fabB (L4174_012000); 3-oxoacyl-[acyl-carrier-protein] synthase II: fabF (L4174_011235).
2) Acetoacetyl-[acp] <=> (3R)-3-Hydroxybutanoyl-[acyl-carrier protein]. (3R)-3-Hydroxybutanoyl-[acyl-carrier protein] + NADP+ <=> Acetoacetyl-[acp] + NADPH + H+ (R04533, EC 1.1.1.100). Catalysed by 3-oxoacyl-[acyl-carrier protein] reductase: L4174_018480.
3) (3R)-3-Hydroxybutanoyl-[acyl-carrier protein] <=> But-2-enoyl-[acyl-carrier protein]. (3R)-3-Hydroxybutanoyl-[acyl-carrier protein] <=> But-2-enoyl-[acyl-carrier protein] + H2O (R04428, EC 4.2.1.59). Catalysed by 3-hydroxyacyl-[acyl-carrier protein] dehydratase / trans-2-decenoyl-[acyl-carrier protein] isomerase: fabA (L4174_008265); 3-hydroxyacyl-[acyl-carrier-protein] dehydratase: fabZ (L4174_003235).
4) But-2-enoyl-[acyl-carrier protein] <=> Butyryl-[acp]. Butyryl-[acp] + NAD+ <=> But-2-enoyl-[acyl-carrier protein] + NADH + H+ (R04429, EC 1.3.1.9). Catalysed by enoyl-[acyl-carrier protein] reductase / trans-2-enoyl-CoA reductase (NAD+): L4174_010360.
5) Butyryl-[acp] + Malonyl-[acyl-carrier protein] => 3-Oxohexanoyl-[acp]. Butyryl-[acp] + Malonyl-[acyl-carrier protein] <=> 3-Oxohexanoyl-[acp] + CO2 + Acyl-carrier protein (R04952, EC 2.3.1.179, 2.3.1.41). Catalysed by 3-oxoacyl-[acyl-carrier-protein] synthase I: fabB; 3-oxoacyl-[acyl-carrier-protein] synthase II: fabF.
6) 3-Oxohexanoyl-[acp] <=> (3R)-3-Hydroxyhexanoyl-[acyl-carrier protein]. (3R)-3-Hydroxyhexanoyl-[acyl-carrier protein] + NADP+ <=> 3-Oxohexanoyl-[acp] + NADPH + H+ (R04953, EC 1.1.1.100). Catalysed by 3-oxoacyl-[acyl-carrier protein] reductase: L4174_018480.
7) (3R)-3-Hydroxyhexanoyl-[acyl-carrier protein] <=> trans-Hex-2-enoyl-[acp]. (3R)-3-Hydroxyhexanoyl-[acyl-carrier protein] <=> trans-Hex-2-enoyl-[acp] + H2O (R04954, EC 4.2.1.59). Catalysed by 3-hydroxyacyl-[acyl-carrier protein] dehydratase / trans-2-decenoyl-[acyl-carrier protein] isomerase: fabA; 3-hydroxyacyl-[acyl-carrier-protein] dehydratase: fabZ.
8) trans-Hex-2-enoyl-[acp] <=> Hexanoyl-[acp]. Hexanoyl-[acp] + NAD+ <=> trans-Hex-2-enoyl-[acp] + NADH + H+ (R04955, EC 1.3.1.9). Catalysed by enoyl-[acyl-carrier protein] reductase / trans-2-enoyl-CoA reductase (NAD+): L4174_010360.
9) Hexanoyl-[acp] + Malonyl-[acyl-carrier protein] => 3-Oxooctanoyl-[acp]. Hexanoyl-[acp] + Malonyl-[acyl-carrier protein] <=> 3-Oxooctanoyl-[acp] + CO2 + Acyl-carrier protein (R04957, EC 2.3.1.179, 2.3.1.41). Catalysed by 3-oxoacyl-[acyl-carrier-protein] synthase I: fabB; 3-oxoacyl-[acyl-carrier-protein] synthase II: fabF.
10) 3-Oxooctanoyl-[acp] <=> (3R)-3-Hydroxyoctanoyl-[acyl-carrier protein]. (3R)-3-Hydroxyoctanoyl-[acyl-carrier protein] + NADP+ <=> 3-Oxooctanoyl-[acp] + NADPH + H+ (R04536, EC 1.1.1.100). Catalysed by 3-oxoacyl-[acyl-carrier protein] reductase: L4174_018480.
11) (3R)-3-Hydroxyoctanoyl-[acyl-carrier protein] <=> trans-Oct-2-enoyl-[acp]. (3R)-3-Hydroxyoctanoyl-[acyl-carrier protein] <=> trans-Oct-2-enoyl-[acp] + H2O (R04537, EC 4.2.1.59). Catalysed by 3-hydroxyacyl-[acyl-carrier protein] dehydratase / trans-2-decenoyl-[acyl-carrier protein] isomerase: fabA; 3-hydroxyacyl-[acyl-carrier-protein] dehydratase: fabZ.
12) trans-Oct-2-enoyl-[acp] <=> Octanoyl-[acp]. Octanoyl-[acp] + NAD+ <=> trans-Oct-2-enoyl-[acp] + NADH + H+ (R04958, EC 1.3.1.9). Catalysed by enoyl-[acyl-carrier protein] reductase / trans-2-enoyl-CoA reductase (NAD+): L4174_010360.
13) Octanoyl-[acp] + Malonyl-[acyl-carrier protein] => 3-Oxodecanoyl-[acp]. Octanoyl-[acp] + Malonyl-[acyl-carrier protein] <=> 3-Oxodecanoyl-[acp] + CO2 + Acyl-carrier protein (R04960, EC 2.3.1.179, 2.3.1.41). Catalysed by 3-oxoacyl-[acyl-carrier-protein] synthase I: fabB; 3-oxoacyl-[acyl-carrier-protein] synthase II: fabF.
14) 3-Oxodecanoyl-[acp] <=> (3R)-3-Hydroxydecanoyl-[acyl-carrier protein]. (3R)-3-Hydroxydecanoyl-[acyl-carrier protein] + NADP+ <=> 3-Oxodecanoyl-[acp] + NADPH (R04534, EC 1.1.1.100). Catalysed by 3-oxoacyl-[acyl-carrier protein] reductase: L4174_018480.
15) (3R)-3-Hydroxydecanoyl-[acyl-carrier protein] <=> trans-Dec-2-enoyl-[acp]. (3R)-3-Hydroxydecanoyl-[acyl-carrier protein] <=> trans-Dec-2-enoyl-[acp] + H2O (R04535, EC 4.2.1.59). Catalysed by 3-hydroxyacyl-[acyl-carrier protein] dehydratase / trans-2-decenoyl-[acyl-carrier protein] isomerase: fabA; 3-hydroxyacyl-[acyl-carrier-protein] dehydratase: fabZ.
16) trans-Dec-2-enoyl-[acp] <=> Decanoyl-[acp]. Decanoyl-[acp] + NAD+ <=> trans-Dec-2-enoyl-[acp] + NADH + H+ (R04961, EC 1.3.1.9). Catalysed by enoyl-[acyl-carrier protein] reductase / trans-2-enoyl-CoA reductase (NAD+): L4174_010360.
17) Decanoyl-[acp] + Malonyl-[acyl-carrier protein] => 3-Oxododecanoyl-[acp]. Decanoyl-[acp] + Malonyl-[acyl-carrier protein] <=> 3-Oxododecanoyl-[acp] + CO2 + Acyl-carrier protein (R04963, EC 2.3.1.179, 2.3.1.41). Catalysed by 3-oxoacyl-[acyl-carrier-protein] synthase I: fabB; 3-oxoacyl-[acyl-carrier-protein] synthase II: fabF.
18) 3-Oxododecanoyl-[acp] <=> (3R)-3-Hydroxydodecanoyl-[acyl-carrier protein]. (3R)-3-Hydroxydodecanoyl-[acyl-carrier protein] + NADP+ <=> 3-Oxododecanoyl-[acp] + NADPH + H+ (R04964, EC 1.1.1.100). Catalysed by 3-oxoacyl-[acyl-carrier protein] reductase: L4174_018480.
19) (3R)-3-Hydroxydodecanoyl-[acyl-carrier protein] <=> trans-Dodec-2-enoyl-[acp]. (3R)-3-Hydroxydodecanoyl-[acyl-carrier protein] <=> trans-Dodec-2-enoyl-[acp] + H2O (R04965, EC 4.2.1.59). Catalysed by 3-hydroxyacyl-[acyl-carrier protein] dehydratase / trans-2-decenoyl-[acyl-carrier protein] isomerase: fabA; 3-hydroxyacyl-[acyl-carrier-protein] dehydratase: fabZ.
20) trans-Dodec-2-enoyl-[acp] <=> Dodecanoyl-[acyl-carrier protein]. Dodecanoyl-[acyl-carrier protein] + NAD+ <=> trans-Dodec-2-enoyl-[acp] + NADH + H+ (R04724, EC 1.3.1.9). Catalysed by enoyl-[acyl-carrier protein] reductase / trans-2-enoyl-CoA reductase (NAD+): L4174_010360.
21) Dodecanoyl-[acyl-carrier protein] + Malonyl-[acyl-carrier protein] => 3-Oxotetradecanoyl-[acp]. Dodecanoyl-[acyl-carrier protein] + Malonyl-[acyl-carrier protein] <=> 3-Oxotetradecanoyl-[acp] + CO2 + Acyl-carrier protein (R04726, EC 2.3.1.179, 2.3.1.41). Catalysed by 3-oxoacyl-[acyl-carrier-protein] synthase I: fabB; 3-oxoacyl-[acyl-carrier-protein] synthase II: fabF.
22) 3-Oxotetradecanoyl-[acp] <=> (3R)-3-Hydroxytetradecanoyl-[acyl-carrier protein]. (3R)-3-Hydroxytetradecanoyl-[acyl-carrier protein] + NADP+ <=> 3-Oxotetradecanoyl-[acp] + NADPH + H+ (R04566, EC 1.1.1.100). Catalysed by 3-oxoacyl-[acyl-carrier protein] reductase: L4174_018480.
23) (3R)-3-Hydroxytetradecanoyl-[acyl-carrier protein] <=> trans-Tetradec-2-enoyl-[acp]. (3R)-3-Hydroxytetradecanoyl-[acyl-carrier protein] <=> trans-Tetradec-2-enoyl-[acp] + H2O (R04568, EC 4.2.1.59). Catalysed by 3-hydroxyacyl-[acyl-carrier protein] dehydratase / trans-2-decenoyl-[acyl-carrier protein] isomerase: fabA; 3-hydroxyacyl-[acyl-carrier-protein] dehydratase: fabZ.
24) trans-Tetradec-2-enoyl-[acp] <=> Tetradecanoyl-[acp]. Tetradecanoyl-[acp] + NAD+ <=> trans-Tetradec-2-enoyl-[acp] + NADH + H+ (R04966, EC 1.3.1.9). Catalysed by enoyl-[acyl-carrier protein] reductase / trans-2-enoyl-CoA reductase (NAD+): L4174_010360.
25) Tetradecanoyl-[acp] + Malonyl-[acyl-carrier protein] => 3-Oxohexadecanoyl-[acp]. Tetradecanoyl-[acp] + Malonyl-[acyl-carrier protein] <=> 3-Oxohexadecanoyl-[acp] + CO2 + Acyl-carrier protein (R04968, EC 2.3.1.179, 2.3.1.41). Catalysed by 3-oxoacyl-[acyl-carrier-protein] synthase I: fabB; 3-oxoacyl-[acyl-carrier-protein] synthase II: fabF.
26) 3-Oxohexadecanoyl-[acp] <=> (3R)-3-Hydroxypalmitoyl-[acyl-carrier protein]. (3R)-3-Hydroxypalmitoyl-[acyl-carrier protein] + NADP+ <=> 3-Oxohexadecanoyl-[acp] + NADPH + H+ (R04543, EC 1.1.1.100). Catalysed by 3-oxoacyl-[acyl-carrier protein] reductase: L4174_018480.
27) (3R)-3-Hydroxypalmitoyl-[acyl-carrier protein] <=> trans-Hexadec-2-enoyl-[acp]. (3R)-3-Hydroxypalmitoyl-[acyl-carrier protein] <=> trans-Hexadec-2-enoyl-[acp] + H2O (R04544, EC 4.2.1.59). Catalysed by 3-hydroxyacyl-[acyl-carrier protein] dehydratase / trans-2-decenoyl-[acyl-carrier protein] isomerase: fabA; 3-hydroxyacyl-[acyl-carrier-protein] dehydratase: fabZ.
28) trans-Hexadec-2-enoyl-[acp] <=> Hexadecanoyl-[acp]. Hexadecanoyl-[acp] + NAD+ <=> trans-Hexadec-2-enoyl-[acp] + NADH + H+ (R04969, EC 1.3.1.9). Catalysed by enoyl-[acyl-carrier protein] reductase / trans-2-enoyl-CoA reductase (NAD+): L4174_010360.

Fatty acid biosynthesis, initiation (module M00082, partly present):
1) Acetyl-CoA <=> Malonyl-CoA. ATP + Acetyl-CoA + HCO3- <=> ADP + Orthophosphate + Malonyl-CoA (R00742, EC 6.4.1.2). Catalysed by acetyl-CoA carboxylase, biotin carboxylase subunit: accC (L4174_015405); acetyl-CoA carboxylase carboxyl transferase subunit alpha: accA (L4174_003260); acetyl-CoA carboxylase carboxyl transferase subunit beta: accD (L4174_011975); acetyl-CoA carboxylase biotin carboxyl carrier protein: accB (L4174_015400).
2) Malonyl-CoA => Malonyl-[acyl-carrier protein]. Malonyl-CoA + Acyl-carrier protein <=> CoA + Malonyl-[acyl-carrier protein] (R01626, EC 2.3.1.39). Catalysed by [acyl-carrier-protein] S-malonyltransferase: fabD (L4174_011250).
3) From the substrate of step 1: Acetyl-CoA => Acetyl-[acyl-carrier protein]. Reaction R01624.
4) Acetyl-[acyl-carrier protein] + Malonyl-[acyl-carrier protein] => Acetoacetyl-[acp]. Reaction R04355 (fabB, fabF), as in step 1 of module M00083.

Further reactions:
  Hexadecanoic acid => Palmitoyl-CoA. ATP + Hexadecanoic acid + CoA <=> AMP + Palmitoyl-CoA + Diphosphate (R01280, EC 6.2.1.3). Catalysed by long-chain-fatty-acid---CoA ligase: L4174_021395.
  Acyl-[acyl-carrier protein] + Malonyl-[acyl-carrier protein] => 3-Oxoacyl-[acyl-carrier protein]. Acyl-[acyl-carrier protein] + Malonyl-[acyl-carrier protein] <=> 3-Oxoacyl-[acyl-carrier protein] + CO2 + Acyl-carrier protein (R02768, EC 2.3.1.179, 2.3.1.41). Catalysed by 3-oxoacyl-[acyl-carrier-protein] synthase I: fabB; 3-oxoacyl-[acyl-carrier-protein] synthase II: fabF.
  3-Oxoacyl-[acyl-carrier protein] <=> (3R)-3-Hydroxyacyl-[acyl-carrier protein]. (3R)-3-Hydroxyacyl-[acyl-carrier protein] + NADP+ <=> 3-Oxoacyl-[acyl-carrier protein] + NADPH + H+ (R02767, EC 1.1.1.100). Catalysed by 3-oxoacyl-[acyl-carrier protein] reductase: L4174_018480.
  (3R)-3-Hydroxyacyl-[acyl-carrier protein] <=> trans-2,3-Dehydroacyl-[acyl-carrier protein]. (3R)-3-Hydroxyacyl-[acyl-carrier protein] <=> trans-2,3-Dehydroacyl-[acyl-carrier protein] + H2O (R10208, EC 4.2.1.59). Catalysed by 3-hydroxyacyl-[acyl-carrier protein] dehydratase / trans-2-decenoyl-[acyl-carrier protein] isomerase: fabA; 3-hydroxyacyl-[acyl-carrier-protein] dehydratase: fabZ.
  trans-2,3-Dehydroacyl-[acyl-carrier protein] <=> Acyl-[acyl-carrier protein]. Acyl-[acyl-carrier protein] + NAD+ <=> trans-2,3-Dehydroacyl-[acyl-carrier protein] + NADH + H+ (R01403, EC 1.3.1.9). Catalysed by enoyl-[acyl-carrier protein] reductase / trans-2-enoyl-CoA reductase (NAD+): L4174_010360.
  Hexadecanoyl-[acp] + Malonyl-[acyl-carrier protein] => 3-Oxostearoyl-[acp]. Hexadecanoyl-[acp] + Malonyl-[acyl-carrier protein] <=> 3-Oxostearoyl-[acp] + Acyl-carrier protein + CO2 (R07762, EC 2.3.1.179, 2.3.1.41). Catalysed by 3-oxoacyl-[acyl-carrier-protein] synthase I: fabB; 3-oxoacyl-[acyl-carrier-protein] synthase II: fabF.
  3-Oxostearoyl-[acp] <=> (3R)-3-Hydroxyoctadecanoyl-[acyl-carrier protein]. 3-Oxostearoyl-[acp] + NADPH + H+ <=> (3R)-3-Hydroxyoctadecanoyl-[acyl-carrier protein] + NADP+ (R07763, EC 1.1.1.100). Catalysed by 3-oxoacyl-[acyl-carrier protein] reductase: L4174_018480.
  (3R)-3-Hydroxyoctadecanoyl-[acyl-carrier protein] <=> (2E)-Octadecenoyl-[acp]. (3R)-3-Hydroxyoctadecanoyl-[acyl-carrier protein] <=> (2E)-Octadecenoyl-[acp] + H2O (R07764, EC 2.3.1.-, 4.2.1.-). Catalysed by 3-hydroxyacyl-[acyl-carrier-protein] dehydratase: fabZ.
  trans-Dec-2-enoyl-[acp] <=> cis-Dec-3-enoyl-[acp] (R07639, EC 5.3.3.14). Catalysed by 3-hydroxyacyl-[acyl-carrier protein] dehydratase / trans-2-decenoyl-[acyl-carrier protein] isomerase: fabA.
  Long-chain fatty acid => Long-chain acyl-CoA. ATP + Long-chain fatty acid + CoA <=> AMP + Diphosphate + Long-chain acyl-CoA (R00390, EC 6.2.1.3). Catalysed by long-chain-fatty-acid---CoA ligase: L4174_021395.

Modules complete in this genome:
  beta-Oxidation, acyl-CoA synthesis (M00086)
  Fatty acid biosynthesis, elongation (M00083)
